Organism: Leptolinea tardivitalis. Proteins placed by automatic annotation (unreviewed entries).

Member: 8-amino-7-oxononanoate synthase (EC 2.3.1.47). Genes: ADM99_09265 (A0A0P6XQE6)
  6-carboxyhexanoyl-[ACP] + L-alanine + H(+) = (8S)-8-amino-7-oxononanoate + holo-[ACP] + CO2 [RHEA:42288]

Pathway: biotin biosynthesis (cofactor biosynthesis) in Leptolinea tardivitalis.
